Organism: Solanum lycopersicum
Source: MapMan bin assignment (PLAZA 5.0)

ER export (41):
- LOC101243662 (protein transport protein SEC24 A)
- LOC101243742
- LOC101243746 (uncharacterized LOC101243746)
- LOC101244805 (small COPII coat GTPase SAR1A)
- LOC101244997 (GTP-binding protein SAR1A-like)
- LOC101246078 (transmembrane emp24 domain-containing protein p24delta9)
- LOC101248833 (transmembrane emp24 domain-containing protein p24delta3)
- LOC101249127 (uncharacterized LOC101249127)
- LOC101249259 (transmembrane emp24 domain-containing protein p24delta9)
- LOC101249593 (transmembrane emp24 domain-containing protein p24delta3)
- LOC101249895 (protein cornichon homolog 1)
- LOC101251489 (SEC12-like protein 2)
- LOC101253501 (protein transport protein SEC24 B-like)
- LOC101254944 (protein transport protein SEC23 E-like)
- LOC101255494 (protein transport protein SEC23 E)
- LOC101255531 (protein transport protein SEC23 C)
- LOC101256299 (protein cornichon homolog 4)
- LOC101256528 (transmembrane emp24 domain-containing protein p24delta4)
- LOC101256844 (transmembrane emp24 domain-containing protein p24beta3)
- LOC101257356 (uncharacterized LOC101257356)
- LOC101257838 (transmembrane emp24 domain-containing protein p24beta2-like)
- LOC101257847 (protein transport protein SEC13 homolog B)
- LOC101258075 (transmembrane emp24 domain-containing protein p24delta3-like)
- LOC101258084 (protein transport protein SEC16B homolog)
- LOC101258596 (transmembrane emp24 domain-containing protein p24beta3)
- LOC101258922
- LOC101259216 (protein transport protein SEC23 G)
- LOC101260534 (transmembrane emp24 domain-containing protein p24delta9)
- LOC101261454 (protein transport protein SEC31 homolog B)
- LOC101264011 (protein cornichon homolog 4)
- LOC101264318 (uncharacterized LOC101264318)
- LOC101265789 (protein transport protein SEC13 homolog B)
- LOC101267027 (small COPII coat GTPase SAR1A)
- LOC101268126 (protein cornichon homolog 4-like)
- LOC104644860 (transmembrane emp24 domain-containing protein p24beta2)
- SAR2 (GTPase)
- Solyc05g055690.3
- Solyc06g060450.3
- Solyc06g068030.3
- Solyc07g065650.2
- Solyc08g007340.3

Golgi-ER retrograde (40):
copz1 LOC101265667 LOC101252958 Solyc12g006310.2 LOC101254614 Solyc06g066730.3 LOC101263943 Solyc10g038110.1 Solyc07g017520.4 LOC101252014 LOC101246980 LOC101250410 LOC101249102 Solyc07g017530.4 LOC101247999 LOC101266270 LOC101248531 LOC101255293 LOC101256264 Solyc10g038120.3 LOC101264409 LOC101254812 LOC101251283 LOC101254422 LOC101266095
LOC101264027 LOC101264156 LOC101253027 LOC101249351 LOC101248429 LOC101253745 LOC101251770 Solyc08g006660.2 LOC101262981 LOC101268521 Solyc02g030243.1 LOC101250005 copz2 LOC101262195 Solyc04g078510.4

Post-Golgi (300):
CAC, ER43, GDI1, LOC101055510, LOC101055517, LOC101243683, LOC101244017, LOC101244022, LOC101244137, LOC101244236, LOC101244685, LOC101244868, LOC101245025, LOC101245109, LOC101245117, LOC101245471, LOC101245584, LOC101245755, LOC101245764, LOC101246033, LOC101246147, LOC101246152, LOC101246170, LOC101246184, LOC101246230,
LOC101246251, LOC101246463, LOC101247066, LOC101247094, LOC101247141, LOC101247258, LOC101247306, LOC101247318, LOC101247418, LOC101247700, LOC101247822, LOC101247904, LOC101247988, LOC101248063, LOC101248068, LOC101248166, LOC101248280, LOC101248300, LOC101248450, LOC101248574, LOC101248608, LOC101248779, LOC101249022, LOC101249033, LOC101249333,
LOC101249373, LOC101249543, LOC101249587, LOC101249632, LOC101249736, LOC101249911, LOC101250125, LOC101250146, LOC101250358, LOC101250423, LOC101250531, LOC101250639, LOC101250669, LOC101250774, LOC101251065, LOC101251092, LOC101251106, LOC101251466, LOC101251611, LOC101251919, LOC101251955, LOC101252011, LOC101252023, LOC101252084, LOC101252290,
LOC101252329, LOC101252340, LOC101252654, LOC101252682, LOC101252748, LOC101252774, LOC101252882, LOC101252950, LOC101253216, LOC101253324, LOC101253335, LOC101253573, LOC101253629, LOC101253937, LOC101254053, LOC101254258, LOC101254361, LOC101254790, LOC101254845, LOC101254941, LOC101255135, LOC101255345, LOC101255401, LOC101255601, LOC101255602,
LOC101255750, LOC101255752, LOC101255914, LOC101256081, LOC101256109, LOC101256128, LOC101256162, LOC101256196, LOC101256240, LOC101256357, LOC101256369, LOC101256455, LOC101256548, LOC101256582, LOC101256586, LOC101256773, LOC101256799, LOC101256842, LOC101257054, LOC101257123, LOC101257258, LOC101257439, LOC101257479, LOC101257537, LOC101257625,
LOC101257955, LOC101257956, LOC101258042, LOC101258315, LOC101258359, LOC101258389, LOC101258656, LOC101259044, LOC101259081, LOC101259158, LOC101259184, LOC101259211, LOC101259410, LOC101259516, LOC101259553, LOC101259755, LOC101259814, LOC101259877, LOC101259922, LOC101259980, LOC101260000, LOC101260097, LOC101260126, LOC101260347, LOC101260562,
LOC101260680, LOC101260684, LOC101260785, LOC101260861, LOC101260951, LOC101261051, LOC101261176, LOC101261487, LOC101261599, LOC101261857, LOC101261916, LOC101261973, LOC101261994, LOC101262006, LOC101262189, LOC101262338, LOC101262565, LOC101262581, LOC101262735, LOC101262807, LOC101263154, LOC101263286, LOC101263325, LOC101263379, LOC101263416,
LOC101263553, LOC101263813, LOC101263814, LOC101263822, LOC101263918, LOC101263919, LOC101264019, LOC101264106, LOC101264116, LOC101264146, LOC101264178, LOC101264234, LOC101264269, LOC101264314, LOC101264388, LOC101264438, LOC101264460, LOC101264577, LOC101264626, LOC101264931, LOC101264935, LOC101265186, LOC101265277, LOC101265340, LOC101265370,
LOC101265393, LOC101265526, LOC101265552, LOC101265892, LOC101266082, LOC101266168, LOC101266321, LOC101266344, LOC101266347, LOC101266422, LOC101266464, LOC101266526, LOC101266645, LOC101266651, LOC101266728, LOC101267153, LOC101267189, LOC101267450, LOC101267752, LOC101267903, LOC101268120, LOC101268157, LOC101268402, LOC101268550, LOC101268585,
LOC101268609, LOC101268613, LOC104645739, LOC104645786, LOC104647326, LOC104647411, LOC104648091, Rab11a, Rab1A, Rab1B, Rab1C, Solyc01g008000.3, Solyc01g056810.4, Solyc01g097230.4, Solyc01g100860.3, Solyc01g100870.3, Solyc01g103130.2, Solyc01g103380.4, Solyc01g104920.3, Solyc01g109750.2, Solyc01g112350.3, Solyc02g014450.3, Solyc02g030110.2, Solyc02g043810.4, Solyc02g075610.4,
Solyc02g082540.4, Solyc02g084490.1, Solyc02g088290.4, Solyc02g090570.4, Solyc03g006510.4, Solyc03g058470.3, Solyc03g070470.1, Solyc03g098500.4, Solyc03g116830.4, Solyc03g118260.3, Solyc03g118820.4, Solyc03g119270.1, Solyc03g121460.1, Solyc04g051680.4, Solyc04g082560.4, Solyc05g015210.4, Solyc05g040100.4, Solyc05g044610.3, Solyc06g005350.3, Solyc06g011450.3, Solyc06g065330.4, Solyc06g065740.4, Solyc06g071650.3, Solyc06g074250.3, Solyc06g082840.4,
Solyc07g008060.1, Solyc07g053480.4, Solyc07g056150.4, Solyc07g064230.4, Solyc08g005070.4, Solyc08g042130.2, Solyc08g081410.3, Solyc09g007160.4, Solyc09g066000.1, Solyc09g083320.1, Solyc09g090860.4, Solyc09g092070.4, Solyc10g006850.4, Solyc10g008570.3, Solyc10g081850.3, Solyc10g086310.1, Solyc11g012460.3, Solyc11g019960.2, Solyc11g044860.3, Solyc11g069230.3, Solyc12g014550.1, Solyc12g042180.1, Solyc12g098180.3, tVPS41, ypt2

Endocytic (73):
- LOC101243768 (vacuolar protein sorting-associated protein 35A-like)
- LOC101244533 (BAR and SH3 domain-containing protein)
- LOC101245325 (TOM1-like protein 9)
- LOC101245450 (vacuolar-sorting protein BRO1-like)
- LOC101246065 (uncharacterized LOC101246065)
- LOC101246490 (SUPPRESSOR OF K(+) TRANSPORT GROWTH DEFECT 1-like protein)
- LOC101246655 (sorting nexin 1)
- LOC101247200 (ESCRT-related protein CHMP1A)
- LOC101247586 (SNF7 family protein)
- LOC101247599 (uncharacterized LOC101247599)
- LOC101247715 (vacuolar protein sorting-associated protein 26A)
- LOC101248169 (vacuolar protein sorting-associated protein 32 homolog 2-like)
- LOC101248200 (vacuolar protein sorting-associated protein 60.2)
- LOC101249253 (vacuolar protein sorting-associated protein 35B)
- LOC101249720 (vacuolar protein sorting-associated protein 29)
- LOC101250100 (vacuolar protein sorting-associated protein 20 homolog 2)
- LOC101250563 (EH domain-containing protein 1-like)
- LOC101251365 (vacuolar protein sorting-associated protein IST1)
- LOC101251515 (vacuolar protein sorting-associated protein 36)
- LOC101252439 (EH domain-containing protein 1-like)
- LOC101252964 (uncharacterized LOC101252964)
- LOC101253721 (flotillin-like protein 6)
- LOC101253775 (TOM1-like protein 3)
- LOC101254375 (uncharacterized LOC101254375)
- LOC101254875 (IST1 domain-containing protein)
- LOC101255562 (vacuolar protein sorting-associated protein 28 homolog 2-like)
- LOC101256349 (protein SUPPRESSOR OF K(+) TRANSPORT GROWTH DEFECT 1)
- LOC101256571 (TOM1-like protein 1)
- LOC101256602 (uncharacterized LOC101256602)
- LOC101256646 (protein SUPPRESSOR OF K(+) TRANSPORT GROWTH DEFECT 1)
- LOC101258096 (AMSH-like ubiquitin thioesterase 3)
- LOC101258121 (vacuolar protein sorting-associated protein 28 homolog 2)
- LOC101258366 (vacuolar protein sorting-associated protein IST1)
- LOC101259117 (vacuolar protein sorting-associated protein 24 homolog 1-like)
- LOC101259571 (ENTH/VHS/ANTH family protein)
- LOC101259697 (vacuolar protein sorting-associated protein 60.1)
- LOC101259909 (biogenesis of lysosome-related organelles complex 1 subunit 1)
- LOC101260111 (flotillin-like protein 6)
- LOC101260829 (ESCRT-related protein CHMP1A)
- LOC101260958 (TOM1-like protein 9)
- LOC101261084 (vacuolar protein-sorting-associated protein 37 homolog 1)
- LOC101261621 (vacuolar-sorting protein BRO1)
- LOC101262726 (sorting nexin 2A)
- LOC101262894 (EH domain-containing protein 1-like)
- LOC101264233 (lyst-Interacting Protein5-like protein)
- LOC101264340 (SH3 domain-containing protein 2)
- LOC101264627 (vacuolar protein sorting-associated protein 32 homolog 2)
- LOC101264776 (TOM1-like protein 5)
- LOC101265657 (uncharacterized LOC101265657)
- LOC101265760 (vacuolar protein sorting-associated protein 25)
- LOC101265987 (vacuolar protein sorting-associated protein 35A)
- LOC101266049 (EH domain-containing protein 1)
- LOC101266109 (AMSH-like ubiquitin thioesterase 1)
- LOC101266271 (vacuolar protein sorting-associated protein 22 homolog 1)
- LOC101266470 (vacuolar protein-sorting-associated protein 37 homolog 1)
- LOC101266551 (protein ELC)
- LOC101267950 (protein ELC-like)
- LOC101268191 (vacuolar protein sorting-associated protein 24 homolog 1)
- LOC101268300 (vacuolar protein sorting-associated protein 32 homolog 2)
- LOC101268389 (uncharacterized LOC101268389)
- LOC101268468 (protein FREE1)
- LOC104645908 (vacuolar protein sorting-associated protein 2 homolog 2)
- Solyc01g089857.1
- Solyc02g062000.4
- Solyc02g065690.3
- Solyc02g083130.4
- Solyc02g085830.4
- Solyc03g117250.4
- Solyc06g065850.3
- Solyc07g054240.2
- Solyc07g063345.1
- Solyc09g014790.4
- Solyc09g031600.2

Exocytic (54):
- LOC101266933 (exocyst complex component SEC5A)
- LOC101264715 (exocyst complex component EXO84A)
- Solyc08g076210.3
- LOC101264412 (coiled-coil domain-containing protein SCD2)
- LOC101256959 (exocyst complex component EXO70I)
- Solyc09g005840.2
- Solyc07g025170.3
- LOC101261092 (exocyst complex component EXO70C1)
- LOC101252784 (Golgi apparatus membrane protein-like protein ECHIDNA)
- LOC778219 (exocyst complex component EXO70H1)
- LOC101251163 (exocyst complex component SEC10b)
- LOC101244619 (secretory carrier-associated membrane protein 3)
- LOC101262196 (DENN domain and WD repeat-containing protein SCD1)
- LOC101260696 (exocyst complex component EXO70H1)
- Solyc10g019140.1
- LOC101268483 (protein YIP4b-like)
- LOC101263885 (exocyst complex component EXO70A1-like)
- Solyc03g122240.3
- Solyc04g009740.4
- LOC101246491 (uncharacterized LOC101246491)
- LOC101266009 (exocyst complex component EXO84B)
- LOC101255769 (secretory carrier-associated membrane protein 1)
- Solyc10g019100.2
- LOC101261809 (exocyst complex component SEC6)
- LOC101265934 (exocyst complex component EXO70A1)
- LOC101255283 (exocyst complex component EXO70E2)
- Solyc07g018100.2
- LOC101259455 (secretory carrier-associated membrane protein 1)
- LOC101256188 (exocyst complex component EXO70H1-like)
- LOC544143 (exocyst subunit exo70 family protein)
- Solyc10g019110.2
- LOC101265644 (exocyst complex component EXO70H1)
- LOC101253481 (exocyst complex component EXO70I-like)
- LOC101249131 (exocyst complex component EXO70A1)
- LOC101243736 (exocyst complex component EXO70C1)
- LOC101261477 (exocyst complex component EXO70A1-like)
- LOC101260888 (exocyst complex component EXO70E2)
- LOC101253747 (exocyst complex component EXO84C)
- LOC101268171 (exocyst complex component SEC3A)
- Solyc11g050710.2
- Solyc09g072720.3
- Solyc12g056520.3
- LOC101253690 (exocyst complex component EXO70H1-like)
- Solyc12g096290.3
- LOC101261607 (exocyst complex component EXO70B1)
- LOC101258790 (secretory carrier-associated membrane protein 2-like)
- LOC101256487 (exocyst complex component EXO70C1-like)
- LOC101260101 (secretory carrier-associated membrane protein 2)
- LOC101268773 (protein YIP4b-like)
- Solyc10g019130.3
- LOC101268139 (exocyst complex component SEC15B)
- Solyc08g069100.1
- LOC101268446 (exocyst complex component SEC8)
- LOC101263468 (uncharacterized LOC101263468)

MapMan bin: Vesicle trafficking
Identifier: 22
Child terms with annotated genes: Vesicle trafficking > ER export trafficking (41); Vesicle trafficking > Golgi-ER retrograde trafficking (40); Vesicle trafficking > post-Golgi trafficking (300); Vesicle trafficking > endocytic trafficking (73); Vesicle trafficking > exocytic trafficking (54)
